A KEGG organism pathway
Organism: Clavibacter californiensis (Prokaryotes > Bacteria > Actinomycetota > Clavibacter)
The steps and any description are KEGG's general ones. This genome's genes are matched to them by orthology.
Only part of this genome's gene assignments is listed here.

[Reactions]
- 3-Chloro-2-methyldienelactone => 3-Chloro-2-methylmaleylacetate. 3-Chloro-2-methyldienelactone + H2O <=> 3-Chloro-2-methylmaleylacetate (R09220, EC 3.1.1.45). Catalysed by carboxymethylenebutenolidase: FGD68_09990.
- 2-Chloro-5-methyl-cis-dienelactone => 2-Chloro-5-methylmaleylacetate. 2-Chloro-5-methyl-cis-dienelactone + H2O <=> 2-Chloro-5-methylmaleylacetate (R09222, EC 3.1.1.45). Catalysed by carboxymethylenebutenolidase: FGD68_09990.

Name of this pathway: Toluene degradation - Clavibacter californiensis
KEGG pathway ccaf00623
Class: Metabolism > Xenobiotics biodegradation and metabolism
